# Chromatin organisation > histone chaperone activities > FACT histone chaperone complex > component SSRP

Organism: Selaginella moellendorffii
Source: MapMan bin assignment (PLAZA 5.0)

Genes assigned to this bin (1):
- SMO356G0125

Identifier: 12.2.2.2
Parent bin: Chromatin organisation > histone chaperone activities > FACT histone chaperone complex
